Organism: Azohydromonas caseinilytica. Proteins placed by automatic annotation (unreviewed entries).

Member: acyl phosphate:glycerol-3-phosphate acyltransferase (EC 2.3.1.275). Genes: plsY (HHL10_08295, A0A848F5V9)
  an acyl phosphate + sn-glycerol 3-phosphate = a 1-acyl-sn-glycero-3-phosphate + phosphate [RHEA:34075]
Member: phosphate acyltransferase (EC 2.3.1.274). Genes: plsX (HHL10_08740, A0A848F6R4)
  a fatty acyl-[ACP] + phosphate = an acyl phosphate + holo-[ACP] [RHEA:42292]

Pathway: phospholipid metabolism (lipid metabolism) in Azohydromonas caseinilytica.
